Folate Metabolism in Pacificibacter marinus DSM 25228
Subsystem of EMBL GEMs Pacificibacter marinus DSM 25228, a genome-scale metabolic model of Pacificibacter marinus DSM 25228. It holds 14 reactions and 12 genes.
The model file names no subsystems; reactions are grouped by the subsystem or pathway that their identifiers have in BiGG, VMH, KEGG or MetaCyc, so a group may be only a fragment of its pathway.

1. Dihydrofolate reductase (DHFOR2)
   7,8-Dihydrofolate + NADP+ <=> NADPH + Folate  (cytosol)
   Genes: WP_085849394.1

2. Glycolaldehyde dehydrogenase (GCALDD), EC 1.2.1.21
   Glycolaldehyde + H2O + NAD+ => Glycolate + 2 H+ + NADH  (cytosol)
   Genes: WP_085847796.1 or WP_085850006.1 or WP_085850639.1

3. 2-amino-4-hydroxy-6-hydroxymethyldihydropteridine diphosphokinase (HPPK)
   ATP + 2 Amino 4 hydroxy 6 hydroxymethyl 7 8 dihydropteridine => AMP + H+ + 2 Amino 4 hydroxy 6 hydroxymethyl 7 8 dihydropteridine diphosphate  (cytosol)
   Genes: WP_085848162.1

4. Dihydropteroate synthase (FOLD3), EC 2.5.1.15
   4-Aminobenzoate + 2 Amino 4 hydroxy 6 hydroxymethyl 7 8 dihydropteridine diphosphate => Dihydropteroate + Diphosphate  (cytosol)
   Genes: WP_085848162.1 or WP_085849331.1

5. Methylenetetrahydrofolate dehydrogenase (NADP) (MTHFD), EC 1.5.1.5
   5,10-Methylenetetrahydrofolate + NADP+ <=> 5,10-Methenyltetrahydrofolate + NADPH  (cytosol)
   Genes: WP_085847313.1

6. Methenyltetrahydrofolate cyclohydrolase (MTHFC), EC 3.5.4.9
   H2O + 5,10-Methenyltetrahydrofolate <=> 10-Formyltetrahydrofolate + H+  (cytosol)
   Genes: WP_085847313.1

7. Formyltetrahydrofolate deformylase (FTHFD), EC 3.5.1.10
   10-Formyltetrahydrofolate + H2O => Formate + H+ + 5,6,7,8-Tetrahydrofolate  (cytosol)
   Genes: WP_085849355.1

8. Tetrahydrofolate aminomethyltransferase (THFAT), EC 2.1.2.10
   H2O + 5,10-Methenyltetrahydrofolate => 5-Formyltetrahydrofolate + H+  (cytosol)
   Genes: WP_085847108.1

9. Aminomethyltransferase (FOMETRi), EC 2.1.2.10
   5-Formyltetrahydrofolate + H+ => H2O + 5,10-Methenyltetrahydrofolate  (cytosol)
   Genes: WP_085849159.1

10. 5 formethyltetrahydrofolate cyclo ligase (FTHFCL), EC 6.3.3.2
   5-Formyltetrahydrofolate + ATP => ADP + 5,10-Methenyltetrahydrofolate + Phosphate  (cytosol)
   Genes: WP_085849159.1

11. 5-Formyltetrahydrofolate (GLUFT), EC 2.1.2.5
   5-Formyltetrahydrofolate + L-Glutamate + H+ => 5,6,7,8-Tetrahydrofolate + N-Formyl-L-glutamate  (cytosol)

12. Methylenetetrahydrofolate dehydrogenase  NAD (MTHFD2i), EC 1.5.1.15
   5,10-Methylenetetrahydrofolate + NAD+ => 5,10-Methenyltetrahydrofolate + NADH  (cytosol)
   Genes: WP_085850403.1

13. 5,10-methylenetetrahydrofolate reductase (NADH) (MTHFR2), EC 1.5.1.20
   2 H+ + 5,10-Methylenetetrahydrofolate + NADH => 5-Methyltetrahydrofolate + NAD+  (cytosol)
   Genes: WP_085849422.1

14. 5,10-methylenetetrahydrofolate reductase (NADH) (MTHFR2_1), EC 1.5.1.20
   H+ + 5,10-Methylenetetrahydrofolate + NADH => 5-Methyltetrahydrofolate + NAD+  (cytosol)
   Genes: WP_085849422.1